L-serine biosynthesis in Phytohabitans flavus

Class: Amino-acid biosynthesis. Proteins placed by automatic annotation (unreviewed entries).

Sub-pathway: L-serine from 3-phospho-D-glycerate
Step 1 of 3: phosphoglycerate dehydrogenase (EC 1.1.1.95); 2-oxoglutarate reductase (EC 1.1.1.399). Genes: serA_1 (Pflav_043460, A0A6F8XVS7), Pflav_085130 (A0A6F8Y7V2)
  (2R)-3-phosphoglycerate + NAD(+) = 3-phosphooxypyruvate + NADH + H(+) [RHEA:12641]
  (R)-2-hydroxyglutarate + NAD(+) = 2-oxoglutarate + NADH + H(+) [RHEA:49612]
Step 2 of 3: phosphoserine transaminase (EC 2.6.1.52). Genes: serC (Pflav_075540, A0A6F8Y4U0)
  O-phospho-L-serine + 2-oxoglutarate = 3-phosphooxypyruvate + L-glutamate [RHEA:14329]
  4-(phosphooxy)-L-threonine + 2-oxoglutarate = (R)-3-hydroxy-2-oxo-4-phosphooxybutanoate + L-glutamate [RHEA:16573]
